A KEGG organism pathway
Organism: Desulfolithobacter dissulfuricans (Prokaryotes > Bacteria > Thermodesulfobacteriota > Desulfolithobacter)
Genes are placed on KEGG's reference pathway by orthology. The organism may not use every step.

Genes:
- ddl (GF1_01620): D-alanine--D-alanine ligase [K01921; EC 6.3.2.4]
- GF1_08040: alanine racemase [K01775; EC 5.1.1.1]
- mraY (GF1_20690): phospho-N-acetylmuramoyl-pentapeptide-transferase [K01000; EC 2.7.8.13]
- murG (GF1_20660): UDP-N-acetylglucosamine--N-acetylmuramyl-(pentapeptide) pyrophosphoryl-undecaprenol N-acetylglucosamine transferase [K02563; EC 2.4.1.227]

Name of this pathway: Vancomycin resistance - Desulfolithobacter dissulfuricans
KEGG pathway ddu01502
Class: Human Diseases > Drug resistance: antimicrobial

Vancomycin (VCM) is a glycopeptide antibiotic agent that inhibits the synthesis of peptidolgycan in the production of bacterial cell walls. It is active in most Gram-positive bacteria and acts by binding to the D-Ala-D-Ala C-terminus of pentapeptide, thus blocking the addition of subunits to the peptidoglycan backbone. The resistance to VCM was first described among enterococci in the late 1980s in Europe. Subsequently, vancomycin-resistant enteococci (VRE) have been observed in many countries. The genes encoding resistance are carried on plasmids that can tranfer themselves from cell to cell and on tranponsons that can jump from plamids to the chromosome. Up to now, at least six resistance operon types are characterized, namely VanA, VanB, VanC, VanD, VanE and VanG. The VanA and VanB operons are detected on plasmids or in the chromosome, whereas the rest are found in the chromosome. In addition, Streptomyces, which is non-pathogenic, non-glycopeptide-producing actinomycete, also shows high-level resistance to VCM. In Streptomyces, novel genes (vanK and vanJ) are characterized with no counterparts found in the resistance clusters of pathogenic bacteria. The expression of vancomycin resistance pathway is induced by the VanS-VanR two component system, and D-Ala-D-Lac or D-Ala-D-Ser dipsipeptides are formed in place of D-Ala-D-Ala dipeptide. Thus, VCM cannot bind to pentadepsipeptide[D-Lac] or pentadepsipeptide[D-Ser]. The D-Ala-D-Lac variation shows high levels of resistance to VCM, especially in VanA type, wheras the D-Ala-D-Ser variation shows low levels of resistance. The modified pepidoglycan can interact with cross-linking enzymes (PBPs), thus cell wall is successfully formed.
